Organism: Colletotrichum sojae. Proteins placed by automatic annotation (unreviewed entries).

Sub-pathway: acetoacetate and fumarate from L-phenylalanine
Step 6 of 6: fumarylacetoacetase (EC 3.7.1.2). Genes: CSOJ01_15561 (A0A8H6IM67), CSOJ01_10819 (A0A8H6IZL0)
  4-fumarylacetoacetate + H2O = acetoacetate + fumarate + H(+) [RHEA:10244]

Not placed at a step:
Other members. Genes: CSOJ01_12196 (A0A8H6IVT2), CSOJ01_00871 (A0A8H6JWA6), CSOJ01_00218 (A0A8H6JY23), CSOJ01_09711 (A0A8H6MQD2), CSOJ01_06609 (A0A8H6MVL6)

Pathway: L-phenylalanine degradation (amino-acid degradation) in Colletotrichum sojae.
